Folate biosynthesis - Petrimonas sp. IBARAKI
KEGG pathway pet00790
Organism: Petrimonas sp. IBARAKI (Prokaryotes > Bacteria > Bacteroidota > Petrimonas)
The steps and any description are KEGG's general ones. This genome's genes are matched to them by orthology.
Only part of this genome's gene assignments is listed here.
Class: Metabolism > Metabolism of cofactors and vitamins

Tetrahydrofolate biosynthesis, GTP => THF (module M00126, complete in this genome)
(1) GTP => Formamidopyrimidine nucleoside triphosphate. GTP + H2O <=> Formamidopyrimidine nucleoside triphosphate (R00428, EC 3.5.4.16). Catalysed by GTP cyclohydrolase IA: PEIBARAKI_4505.
(2) Formamidopyrimidine nucleoside triphosphate => 2,5-Diaminopyrimidine nucleoside triphosphate. Formamidopyrimidine nucleoside triphosphate + H2O <=> 2,5-Diaminopyrimidine nucleoside triphosphate + Formate (R05046, EC 3.5.4.16). Catalysed by GTP cyclohydrolase IA: PEIBARAKI_4505.
(3) 2,5-Diaminopyrimidine nucleoside triphosphate <=> 2,5-Diamino-6-(5'-triphosphoryl-3',4'-trihydroxy-2'-oxopentyl)-amino-4-oxopyrimidine (R05048, EC 3.5.4.16). Catalysed by GTP cyclohydrolase IA: PEIBARAKI_4505.
(4) 2,5-Diamino-6-(5'-triphosphoryl-3',4'-trihydroxy-2'-oxopentyl)-amino-4-oxopyrimidine => 7,8-Dihydroneopterin 3'-triphosphate. 7,8-Dihydroneopterin 3'-triphosphate + H2O <=> 2,5-Diamino-6-(5'-triphosphoryl-3',4'-trihydroxy-2'-oxopentyl)-amino-4-oxopyrimidine (R04639, EC 3.5.4.16). Catalysed by GTP cyclohydrolase IA: PEIBARAKI_4505.
(5) 7,8-Dihydroneopterin 3'-triphosphate => Dihydroneopterin phosphate. Reaction R04638.
(6) Dihydroneopterin phosphate => 7,8-Dihydroneopterin. Reaction R04621.
Alternative to steps 5-6: 7,8-Dihydroneopterin 3'-triphosphate => 7,8-Dihydroneopterin. 7,8-Dihydroneopterin 3'-triphosphate + 3 H2O <=> 7,8-Dihydroneopterin + 3 Orthophosphate (R04620, EC 3.1.3.1). Catalysed by alkaline phosphatase: PEIBARAKI_4759, PEIBARAKI_5183, PEIBARAKI_6697.
(7) 7,8-Dihydroneopterin => 6-(Hydroxymethyl)-7,8-dihydropterin. 7,8-Dihydroneopterin <=> Glycolaldehyde + 6-(Hydroxymethyl)-7,8-dihydropterin (R03504, EC 4.1.2.25). Catalysed by 7,8-dihydroneopterin aldolase/epimerase/oxygenase: PEIBARAKI_5127.
(8) 6-(Hydroxymethyl)-7,8-dihydropterin => 6-Hydroxymethyl-7,8-dihydropterin diphosphate. ATP + 6-(Hydroxymethyl)-7,8-dihydropterin <=> AMP + 6-Hydroxymethyl-7,8-dihydropterin diphosphate (R03503, EC 2.7.6.3). Catalysed by 2-amino-4-hydroxy-6-hydroxymethyldihydropteridine diphosphokinase: PEIBARAKI_5678.
(9) From the product of step 7: 6-(Hydroxymethyl)-7,8-dihydropterin => Dihydropteroate. 6-(Hydroxymethyl)-7,8-dihydropterin + 4-Aminobenzoate <=> Dihydropteroate + H2O (R03066, EC 2.5.1.15). Catalysed by dihydropteroate synthase: PEIBARAKI_4299.
(10) From the product of step 8: 6-Hydroxymethyl-7,8-dihydropterin diphosphate => Dihydropteroate. 6-Hydroxymethyl-7,8-dihydropterin diphosphate + 4-Aminobenzoate <=> Diphosphate + Dihydropteroate (R03067, EC 2.5.1.15). Catalysed by dihydropteroate synthase: PEIBARAKI_4299.
(11) Dihydropteroate => Dihydrofolate. ATP + Dihydropteroate + L-Glutamate <=> ADP + Orthophosphate + Dihydrofolate (R02237, EC 6.3.2.12, 6.3.2.17). Catalysed by dihydrofolate synthase / folylpolyglutamate synthase: PEIBARAKI_5800.
(12) Dihydrofolate <=> Tetrahydrofolate. Tetrahydrofolate + NAD+ <=> Dihydrofolate + NADH + H+ (R00936, EC 1.5.1.3). Catalysed by dihydrofolate reductase: PEIBARAKI_5806. Alternatively: Tetrahydrofolate + NADP+ <=> Dihydrofolate + NADPH + H+ (R00939, EC 1.5.1.3). Catalysed by dihydrofolate reductase: PEIBARAKI_5806.

PreQ1 biosynthesis, GTP => 7-Aminomethyl-7-deazaguanine (module M00988, complete in this genome)
(1) GTP => Formamidopyrimidine nucleoside triphosphate. Reaction R00428 (PEIBARAKI_4505), as in step 1 of module M00126.
(2) Formamidopyrimidine nucleoside triphosphate => 2,5-Diaminopyrimidine nucleoside triphosphate. Reaction R05046 (PEIBARAKI_4505), as in step 2 of module M00126.
(3) 2,5-Diaminopyrimidine nucleoside triphosphate => 2,5-Diamino-6-(5'-triphosphoryl-3',4'-trihydroxy-2'-oxopentyl)-amino-4-oxopyrimidine. Reaction R05048 (PEIBARAKI_4505), as in step 3 of module M00126.
(4) 2,5-Diamino-6-(5'-triphosphoryl-3',4'-trihydroxy-2'-oxopentyl)-amino-4-oxopyrimidine => 7,8-Dihydroneopterin 3'-triphosphate. Reaction R04639 (PEIBARAKI_4505), as in step 4 of module M00126.
(5) 7,8-Dihydroneopterin 3'-triphosphate => 6-Carboxy-5,6,7,8-tetrahydropterin. 7,8-Dihydroneopterin 3'-triphosphate + H2O <=> 6-Carboxy-5,6,7,8-tetrahydropterin + Acetaldehyde + Triphosphate (R09959, EC 4.1.2.50). Catalysed by 6-pyruvoyltetrahydropterin/6-carboxytetrahydropterin synthase: PEIBARAKI_4086.
(6) 6-Carboxy-5,6,7,8-tetrahydropterin => 7-Carboxy-7-carbaguanine. 6-Carboxy-5,6,7,8-tetrahydropterin <=> 7-Carboxy-7-carbaguanine + Ammonia (R10002, EC 4.3.99.3). Catalysed by 7-carboxy-7-deazaguanine synthase: PEIBARAKI_4087.
(7) 7-Carboxy-7-carbaguanine => 7-Cyano-7-carbaguanine. 2 ATP + Ammonia + 7-Carboxy-7-carbaguanine <=> 2 AMP + 2 Diphosphate + 7-Cyano-7-carbaguanine (R09978, EC 6.3.4.20). Catalysed by 7-cyano-7-deazaguanine synthase: PEIBARAKI_5591.
(8) 7-Cyano-7-carbaguanine => 7-Aminomethyl-7-carbaguanine. 7-Aminomethyl-7-carbaguanine + 2 NADP+ <=> 7-Cyano-7-carbaguanine + 2 NADPH + 2 H+ (R07605, EC 1.7.1.13). Catalysed by 7-cyano-7-deazaguanine reductase: PEIBARAKI_5589.

Further reactions
GTP => 2,5-Diamino-6-(5-phospho-D-ribosylamino)pyrimidin-4(3H)-one. GTP + 4 H2O <=> Formate + 2,5-Diamino-6-(5-phospho-D-ribosylamino)pyrimidin-4(3H)-one + 2 Orthophosphate (R00425, EC 3.5.4.25). Catalysed by 3,4-dihydroxy 2-butanone 4-phosphate synthase / GTP cyclohydrolase II: PEIBARAKI_5248.
7,8-Dihydroneopterin 3'-triphosphate => 6-Pyruvoyltetrahydropterin. 7,8-Dihydroneopterin 3'-triphosphate <=> 6-Pyruvoyltetrahydropterin + Triphosphate (R04286, EC 4.2.3.12). Catalysed by 6-pyruvoyltetrahydropterin/6-carboxytetrahydropterin synthase: PEIBARAKI_4086.
7,8-Dihydroneopterin => 7,8-Dihydroxanthopterin. 7,8-Dihydroneopterin + Oxygen <=> 7,8-Dihydroxanthopterin + Formate + Glycolaldehyde (R11037, EC 1.13.11.81). Catalysed by 7,8-dihydroneopterin aldolase/epimerase/oxygenase: PEIBARAKI_5127.
7,8-Dihydroneopterin <=> 7,8-Dihydromonapterin (R11073, EC 5.1.99.8). Catalysed by 7,8-dihydroneopterin aldolase/epimerase/oxygenase: PEIBARAKI_5127.
4-(beta-D-Ribofuranosyl)aniline 5'-phosphate + 6-Hydroxymethyl-7,8-dihydropterin diphosphate => N-[(7,8-Dihydropterin-6-yl)methyl]-4-(beta-D-ribofuranosyl)aniline 5'-phosphate. 6-Hydroxymethyl-7,8-dihydropterin diphosphate + 4-(beta-D-Ribofuranosyl)aniline 5'-phosphate <=> N-[(7,8-Dihydropterin-6-yl)methyl]-4-(beta-D-ribofuranosyl)aniline 5'-phosphate + Diphosphate (R10339, EC 2.5.1.105). Catalysed by 7,8-dihydropterin-6-yl-methyl-4-(beta-D-ribofuranosyl)aminobenzene 5'-phosphate synthase: PEIBARAKI_4610.
Dihydrofolate <=> Folate. Dihydrofolate + NAD+ <=> Folate + NADH + H+ (R02235, EC 1.5.1.3). Catalysed by dihydrofolate reductase: PEIBARAKI_5806.
Folate => Tetrahydrofolate. Tetrahydrofolate + 2 NAD+ <=> Folate + 2 NADH + 2 H+ (R00937, EC 1.5.1.3). Catalysed by dihydrofolate reductase: PEIBARAKI_5806.
Tetrahydrofolate <=> THF-L-glutamate. ATP + Tetrahydrofolate + L-Glutamate <=> ADP + Orthophosphate + THF-L-glutamate (R00942, EC 6.3.2.17). Catalysed by dihydrofolate synthase / folylpolyglutamate synthase: PEIBARAKI_5800.
Folate => Tetrahydrofolate. Tetrahydrofolate + 2 NADP+ <=> Folate + 2 NADPH + 2 H+ (R00940, EC 1.5.1.3). Catalysed by dihydrofolate reductase: PEIBARAKI_5806.
Dihydrofolate <=> Folate. Dihydrofolate + NADP+ <=> Folate + NADPH + H+ (R02236, EC 1.5.1.3). Catalysed by dihydrofolate reductase: PEIBARAKI_5806.
7,8-Dihydrobiopterin => Tetrahydrobiopterin. Tetrahydrobiopterin + NADP+ <=> 7,8-Dihydrobiopterin + NADPH + H+ (R11765, EC 1.5.1.3). Catalysed by dihydrofolate reductase: PEIBARAKI_5806.
Chorismate => 4-Amino-4-deoxychorismate. Chorismate + L-Glutamine <=> 4-Amino-4-deoxychorismate + L-Glutamate (R01716, EC 2.6.1.85). Catalysed by para-aminobenzoate synthetase component I: PEIBARAKI_4471.
4-Amino-4-deoxychorismate => 4-Aminobenzoate. 4-Amino-4-deoxychorismate <=> 4-Aminobenzoate + Pyruvate (R05553, EC 4.1.3.38). Catalysed by 4-amino-4-deoxychorismate lyase: PEIBARAKI_4472.
THF-polyglutamate <=> THF-polyglutamate. ATP + THF-polyglutamate(n) + L-Glutamate <=> ADP + Orthophosphate + THF-polyglutamate(n+1) (R04241, EC 6.3.2.17). Catalysed by dihydrofolate synthase / folylpolyglutamate synthase: PEIBARAKI_5800.

Modules complete in this genome
Tetrahydrofolate biosynthesis, GTP => THF (M00126)
PreQ1 biosynthesis, GTP => 7-Aminomethyl-7-deazaguanine (M00988)
